Homologous recombination - Chryseobacterium chendengshani
KEGG pathway cchn03440
Organism: Chryseobacterium chendengshani (Prokaryotes > Bacteria > Bacteroidota > Chryseobacterium)
Genes are placed on KEGG's reference pathway by orthology. The organism may not use every step.
Only part of this genome's gene assignments is listed here.
Class: Genetic Information Processing > Replication and repair

## Genes
recA (K0U91_09305): recombination protein RecA [K03553]
recG (K0U91_02965): ATP-dependent DNA helicase RecG [K03655; EC 5.6.2.4]
